A KEGG organism pathway
Organism: Lactobacillus jensenii (Prokaryotes > Bacteria > Bacilli > Lactobacillus)
Genes are placed on KEGG's reference pathway by orthology. The organism may not use every step.

Genes
- BUE77_07060: DNA mismatch repair protein MutS [K03555]
- BUE77_06995: endonuclease MutS2 [K07456]
- BUE77_00500: DNA mismatch repair protein MutS [K07456]
- BUE77_07055: DNA mismatch repair protein MutL [K03572]
- BUE77_07225: ATP-dependent DNA helicase PcrA [K03657; EC 5.6.2.4]
- BUE77_07590: ATP-dependent DNA helicase [K03657; EC 5.6.2.4]
- BUE77_03610: exodeoxyribonuclease VII large subunit [K03601; EC 3.1.11.6]
- BUE77_03615: exodeoxyribonuclease VII small subunit [K03602; EC 3.1.11.6]
- BUE77_03975: single-stranded-DNA-specific exonuclease RecJ [K07462; EC 3.1.-.-]
- BUE77_00780: single-stranded DNA-binding protein [K03111]
- BUE77_04900: single-stranded DNA-binding protein [K03111]
- BUE77_08095: hypothetical protein [K03111]
- BUE77_05525: DNA polymerase III subunit alpha [K02337; EC 2.7.7.7]
- polC (BUE77_03900): PolC-type DNA polymerase III [K03763; EC 2.7.7.7]
- BUE77_00810: DNA polymerase III subunit beta [K02338; EC 2.7.7.7]
- BUE77_02230: DNA polymerase III subunit gamma/tau [K02343; EC 2.7.7.7]
- BUE77_05680: DNA polymerase III subunit delta [K02340; EC 2.7.7.7]
- BUE77_02260: DNA polymerase III subunit delta [K02341; EC 2.7.7.7]
- BUE77_03365: exonuclease [K02342; EC 2.7.7.7]
- BUE77_07520: DNA polymerase III subunit epsilon [K02342; EC 2.7.7.7]
- BUE77_07220: DNA ligase (NAD(+)) LigA [K01972; EC 6.5.1.2]

Name of this pathway: Mismatch repair - Lactobacillus jensenii
KEGG pathway lje03430
Class: Genetic Information Processing > Replication and repair
